Organism: Olpidium bornovanus. Proteins placed by automatic annotation (unreviewed entries).

Sub-pathway: alpha-D-mannose 1-phosphate from D-fructose 6-phosphate
Step 2 of 2: phosphomannomutase (EC 5.4.2.8). Genes: BJ554DRAFT_5993 (A0A8H7ZYM4)
  alpha-D-mannose 1-phosphate = D-mannose 6-phosphate [RHEA:11140]

Pathway: GDP-alpha-D-mannose biosynthesis (nucleotide-sugar biosynthesis) in Olpidium bornovanus.
